L-leucine biosynthesis in Duganella phyllosphaerae

Class: Amino-acid biosynthesis. Proteins placed by automatic annotation (unreviewed entries).

Sub-pathway: L-leucine from 3-methyl-2-oxobutanoate
Step 1 of 4: 2-isopropylmalate synthase (EC 2.3.3.13). Genes: leuA (DUPY_48620, A0A1E7W8M3)
  3-methyl-2-oxobutanoate + acetyl-CoA + H2O = (2S)-2-isopropylmalate + CoA + H(+) [RHEA:21524]
Step 2 of 4: 3-isopropylmalate dehydratase (EC 4.2.1.33). Genes: leuD1 (DUPY_03740, A0A1E7X711), leuC (DUPY_03750, A0A1E7X7E8)
  (2R,3S)-3-isopropylmalate = (2S)-2-isopropylmalate [RHEA:32287]
Step 3 of 4: 3-isopropylmalate dehydrogenase (EC 1.1.1.85). Genes: leuB (DUPY_03730, A0A1E7X6Y6)
  (2R,3S)-3-isopropylmalate + NAD(+) = 4-methyl-2-oxopentanoate + CO2 + NADH [RHEA:32271]
Step 4 of 4: branched-chain-amino-acid transaminase (EC 2.6.1.42). Genes: ilvE (DUPY_50550, A0A1E7W633)
  L-valine + 2-oxoglutarate = 3-methyl-2-oxobutanoate + L-glutamate [RHEA:24813]
  L-isoleucine + 2-oxoglutarate = (S)-3-methyl-2-oxopentanoate + L-glutamate [RHEA:24801]
  L-leucine + 2-oxoglutarate = 4-methyl-2-oxopentanoate + L-glutamate [RHEA:18321]
